One subsystem of EMBL GEMs Hymenobacter terrenus MIMtkLc17, a genome-scale metabolic model of Hymenobacter terrenus MIMtkLc17: 109 reactions and 31 genes.
The model file names no subsystems; reactions are grouped by the subsystem or pathway that their identifiers have in BiGG, VMH, KEGG or MetaCyc, so a group may be only a fragment of its pathway.

1. 1,2 diacylglycerol transport via flipping (periplasm to cytoplasm, n-C14:1)
   1,2-Diacyl-sn-glycerol (ditetradec-7-enoyl, n-C14:1) [periplasm] → 1,2-Diacyl-sn-glycerol (ditetradec-7-enoyl, n-C14:1) [cytosol]

2. 1,2 diacylglycerol transport via flipping (periplasm to cytoplasm, n-C18:0)
   1,2-Diacyl-sn-glycerol (dioctadecanoyl, n-C18:0) [periplasm] → 1,2-Diacyl-sn-glycerol (dioctadecanoyl, n-C18:0) [cytosol]

3. 1,2 diacylglycerol transport via flipping (periplasm to cytoplasm, n-C18:1)
   1,2-Diacyl-sn-glycerol (dioctadec-11-enoyl, n-C18:1) [periplasm] → 1,2-Diacyl-sn-glycerol (dioctadec-11-enoyl, n-C18:1) [cytosol]

4. 2-Acyl-sn-glycero-3-phosphoglycerol (n-C14:1) transporter via facilitated diffusion (periplasm)
   2-Acyl-sn-glycero-3-phosphoglycerol (n-C14:1) [periplasm] → 2-Acyl-sn-glycero-3-phosphoglycerol (n-C14:1) [cytosol]

5. D Glycerate 2 phosphate phosphate antiporter periplasm
   Phosphate [cytosol] + D-Glycerate 2-phosphate [periplasm] → D-Glycerate 2-phosphate [cytosol] + Phosphate [periplasm]

6. 3OXOADPt LPAREN pp RPAREN
   H+ [periplasm] + 3-Oxoadipate [periplasm] ⇌ H+ [cytosol] + 3-Oxoadipate [cytosol]
   Genes: WP_082115775.1

7. 3 Phospho D glycerate phosphate antiporter periplasm
   Phosphate [cytosol] + 3-Phospho-D-glycerate [periplasm] → 3-Phospho-D-glycerate [cytosol] + Phosphate [periplasm]

8. 4-hydroxybenzoaldehyde transport in via proton symport  (periplasm)
   H+ [periplasm] + 4-Hydroxybenzaldehyde [periplasm] → H+ [cytosol] + 4-Hydroxybenzaldehyde [cytosol]

9. 4 hydroxyphenylacetate transport in via proton symport periplasm
   H+ [periplasm] + 4-Hydroxyphenylacetate [periplasm] → H+ [cytosol] + 4-Hydroxyphenylacetate [cytosol]

10. 4-hydroxy-L-threonine transport
   H+ [periplasm] + 4-Hydroxy-L-threonine [periplasm] ⇌ 4-Hydroxy-L-threonine [cytosol] + H+ [cytosol]

11. Cisaconitate transport periplasm
   Cis-Aconitate [periplasm] → Cis-Aconitate [cytosol]

12. Adenosine transport in via proton symport (periplasm)
   Adenosine [periplasm] + H+ [periplasm] ⇌ Adenosine [cytosol] + H+ [cytosol]
   Genes: WP_046244237.1

13. 2-oxoglutarate reversible transport via symport (periplasm)
   2-Oxoglutarate [periplasm] + H+ [periplasm] ⇌ 2-Oxoglutarate [cytosol] + H+ [cytosol]
   Genes: WP_046242551.1 or WP_082115775.1

14. D-alanyl-D-alanine (DalaDala) transport via ABC system (periplasm)
   ATP [cytosol] + H2O [cytosol] + D-Alanyl-D-alanine [periplasm] → ADP [cytosol] + D-Alanyl-D-alanine [cytosol] + H+ [cytosol] + Phosphate [cytosol]

15. Arginine/agmatine antiport (periplasm)
   Agmatine [cytosol] + L-Arginine [periplasm] ⇌ L-Arginine [cytosol] + Agmatine [periplasm]
   Genes: WP_046244935.1

16. L-aspartate transport in via proton symport (periplasm)
   L-Aspartate [periplasm] + H+ [periplasm] → L-Aspartate [cytosol] + H+ [cytosol]
   Genes: WP_046242942.1

17. Butanesulfonate transport via ABC system (periplasm)
   ATP [cytosol] + H2O [cytosol] + Butanesulfonate [periplasm] → ADP [cytosol] + Butanesulfonate [cytosol] + H+ [cytosol] + Phosphate [cytosol]

18. Butyrate transport via proton symport, reversible (periplasm)
   Butyrate (n-C4:0) [periplasm] + H+ [periplasm] ⇌ Butyrate (n-C4:0) [cytosol] + H+ [cytosol]

19. Benzaldehyde transport in via proton symport (periplasm)
   H+ [periplasm] + Benzaldehyde [periplasm] → H+ [cytosol] + Benzaldehyde [cytosol]

20. Calcium transport via ABC system (periplasm), EC 3.6.3.8
   ATP [cytosol] + H2O [cytosol] + Calcium [periplasm] → ADP [cytosol] + Calcium [cytosol] + H+ [cytosol] + Phosphate [cytosol]

21. L-Cysteinylglycine (Cys-Gly) transport via ABC system (periplasm)
   ATP [cytosol] + H2O [cytosol] + Cys-Gly [periplasm] → ADP [cytosol] + Cys-Gly [cytosol] + H+ [cytosol] + Phosphate [cytosol]

22. CO2 transporter via diffusion (periplasm)
   CO2 [periplasm] ⇌ CO2 [cytosol]
   Genes: none (spontaneous)

23. L-cysteine export via facilitated transport
   L-Cysteine [cytosol] → L-Cysteine [periplasm]
   Genes: WP_082116315.1

24. Cytidine transport in via proton symport (periplasm)
   Cytidine [periplasm] + H+ [periplasm] ⇌ Cytidine [cytosol] + H+ [cytosol]
   Genes: WP_046244237.1

25. Deoxyadenosine transport in via proton symport (periplasm)
   Deoxyadenosine [periplasm] + H+ [periplasm] → Deoxyadenosine [cytosol] + H+ [cytosol]
   Genes: WP_046244237.1

26. D-alanine transport in via proton symport (periplasm)
   D-Alanine [periplasm] + H+ [periplasm] → D-Alanine [cytosol] + H+ [cytosol]

27. D-arabinose transport via proton antiport (periplasm)
   H+ [periplasm] + D Arabinose [cytosol] → H+ [cytosol] + D Arabinose [periplasm]
   Genes: WP_046244766.1

28. Deoxycytidine transport in via proton symport (periplasm)
   Deoxycytidine [periplasm] + H+ [periplasm] → Deoxycytidine [cytosol] + H+ [cytosol]
   Genes: WP_046244237.1

29. Deoxyguanosine transport in via proton symport (periplasm)
   Deoxyguanosine [periplasm] + H+ [periplasm] → Deoxyguanosine [cytosol] + H+ [cytosol]
   Genes: WP_046244237.1

30. Deoxyinosine transport in via proton symport (periplasm)
   Deoxyinosine [periplasm] + H+ [periplasm] → Deoxyinosine [cytosol] + H+ [cytosol]
   Genes: WP_046244237.1

31. Deoxy D ribose transport via proton symport periplasm
   H+ [periplasm] + Deoxyribose [periplasm] ⇌ H+ [cytosol] + Deoxyribose [cytosol]

32. Deoxyuridine transport in via proton symport (periplasm)
   Deoxyuridine [periplasm] + H+ [periplasm] → Deoxyuridine [cytosol] + H+ [cytosol]
   Genes: WP_046244237.1

33. Ethanesulfonate transport via ABC system (periplasm)
   ATP [cytosol] + H2O [cytosol] + Ethanesulfonate [periplasm] → ADP [cytosol] + Ethanesulfonate [cytosol] + H+ [cytosol] + Phosphate [cytosol]

34. Ethanol reversible transport via diffusion (periplasm)
   Ethanol [periplasm] ⇌ Ethanol [cytosol]
   Genes: none (spontaneous)

35. Fatty-acid--CoA ligase (isobutanoate transport via vectoral Co-A coupling)
   ATP [cytosol] + CoA [cytosol] + H+ [periplasm] + Isobutyrate [periplasm] → AMP [cytosol] + H+ [cytosol] + Diphosphate [cytosol] + Isobutyryl-CoA [cytosol]

36. Iron (II) transport via ABC system (GTP) (periplasm)
   GTP [cytosol] + H2O [cytosol] + Fe2+ [periplasm] → Fe2+ [cytosol] + GDP [cytosol] + H+ [cytosol] + Phosphate [cytosol]
   Genes: WP_046242973.1

37. Iron (III) transport via ABC system (GTP) (periplasm)
   GTP [cytosol] + H2O [cytosol] + Fe3+ [periplasm] → Fe3+ [cytosol] + GDP [cytosol] + H+ [cytosol] + Phosphate [cytosol]
   Genes: WP_046242973.1

38. Formamide transport
   Formamide [cytosol] ⇌ Formamide [periplasm]

39. Formate transport via diffusion (cytoplasm to periplasm)
   Formate [cytosol] → Formate [periplasm]

40. Sn-glycerol-3-phosphoethanolamine transport via ABC system (periplasm)
   ATP [cytosol] + H2O [cytosol] + Sn-Glycero-3-phosphoethanolamine [periplasm] → ADP [cytosol] + Sn-Glycero-3-phosphoethanolamine [cytosol] + H+ [cytosol] + Phosphate [cytosol]

41. D-galacturonate transport via proton symport, reversible (periplasm)
   D-Galacturonate [periplasm] + H+ [periplasm] ⇌ D-Galacturonate [cytosol] + H+ [cytosol]
   Genes: WP_046243780.1 or WP_046246143.1

42. D-gluconate transport via proton symport, reversible (periplasm)
   D-Gluconate [periplasm] + H+ [periplasm] ⇌ D-Gluconate [cytosol] + H+ [cytosol]

43. D-glucose transport in via proton symport (periplasm)
   D-Glucose [periplasm] + H+ [periplasm] → D-Glucose [cytosol] + H+ [cytosol]
   Genes: WP_052732466.1

44. D-glucuronate transport via proton symport, reversible (periplasm)
   D-Glucuronate [periplasm] + H+ [periplasm] ⇌ D-Glucuronate [cytosol] + H+ [cytosol]
   Genes: WP_046243780.1 or WP_046246143.1

45. L-glutamate transport via proton symport, reversible (periplasm)
   L-Glutamate [periplasm] + H+ [periplasm] ⇌ L-Glutamate [cytosol] + H+ [cytosol]
   Genes: WP_046242942.1

46. Sn-Glycerol 3-phosphate transport via ABC system (periplasm), EC 3.6.3.20
   ATP [cytosol] + H2O [cytosol] + Glycerol 3-phosphate [periplasm] → ADP [cytosol] + Glycerol 3-phosphate [cytosol] + H+ [cytosol] + Phosphate [cytosol]

47. Glycerol transport via channel (periplasm)
   Glycerol [cytosol] ⇌ Glycerol [periplasm]
   Genes: none (spontaneous)

48. Guanosine transport in via proton symport (periplasm)
   Guanosine [periplasm] + H+ [periplasm] → Guanosine [cytosol] + H+ [cytosol]
   Genes: WP_046244237.1

49. H2O transport via diffusion (periplasm)
   H2O [periplasm] ⇌ H2O [cytosol]
   Genes: WP_046245853.1 (can also be spontaneous)

50. Hexanoate transport via proton symport, reversible (periplasm)
   H+ [periplasm] + Hexanoate (n-C6:0) [periplasm] ⇌ H+ [cytosol] + Hexanoate (n-C6:0) [cytosol]

51. L-homoserineserine efflux via proton symport
   L-Homoserine [cytosol] + H+ [periplasm] → H+ [cytosol] + L-Homoserine [periplasm]
   Genes: WP_046242390.1

52. ICITt kt
   H+ [periplasm] + Isocitrate [periplasm] ⇌ H+ [cytosol] + Isocitrate [cytosol]

53. Na+/myo-inositol symporter (periplasm)
   Myo-Inositol [periplasm] + Sodium [periplasm] → Myo-Inositol [cytosol] + Sodium [cytosol]
   Genes: WP_046244818.1

54. Inosine transport in via proton symport (periplasm)
   H+ [periplasm] + Inosine [periplasm] ⇌ H+ [cytosol] + Inosine [cytosol]
   Genes: WP_046244237.1

55. Isethionate transport via ABC system (periplasm)
   ATP [cytosol] + H2O [cytosol] + Isethionic acid [periplasm] → ADP [cytosol] + H+ [cytosol] + Isethionic acid [cytosol] + Phosphate [cytosol]

56. KDO(2)-lipid IV A transport via ABC system (periplasm)
   ATP [cytosol] + H2O [cytosol] + KDO(2)-lipid IV(A) [cytosol] → ADP [cytosol] + H+ [cytosol] + Phosphate [cytosol] + KDO(2)-lipid IV(A) [periplasm]
   Genes: WP_046246172.1

57. Melibiose transport in via symport (periplasm)
   H+ [periplasm] + Melibiose [periplasm] → H+ [cytosol] + Melibiose [cytosol]

58. Methanol reversible transport via diffusion (periplasm)
   Methanol [periplasm] ⇌ Methanol [cytosol]
   Genes: none (spontaneous)

59. Methanesulfonate transport via ABC system (periplasm)
   ATP [cytosol] + H2O [cytosol] + Methanesulfonate [periplasm] → ADP [cytosol] + H+ [cytosol] + Methanesulfonate [cytosol] + Phosphate [cytosol]

60. Ammonium transport out via K+ antiport (periplasm)
   Potassium [cytosol] + Ammonium [periplasm] → Ammonium [cytosol] + Potassium [periplasm]
   Genes: WP_052732512.1

61. Oxaloacetate transport via proton symport 2 H  periplasm
   2 H+ [periplasm] + Oxaloacetate [periplasm] → 2 H+ [cytosol] + Oxaloacetate [cytosol]
   Genes: WP_046242390.1

62. Phosphatidate transport via ABC system (n-C12:0, periplasm)
   ATP [cytosol] + H2O [cytosol] + 1,2-didodecanoyl-sn-glycerol 3-phosphate [cytosol] → ADP [cytosol] + H+ [cytosol] + Phosphate [cytosol] + 1,2-didodecanoyl-sn-glycerol 3-phosphate [periplasm]
   Genes: WP_046246172.1

63. Phosphatidate transport via ABC system (n-C14:0, periplasm)
   ATP [cytosol] + H2O [cytosol] + 1,2-ditetradecanoyl-sn-glycerol 3-phosphate [cytosol] → ADP [cytosol] + H+ [cytosol] + Phosphate [cytosol] + 1,2-ditetradecanoyl-sn-glycerol 3-phosphate [periplasm]
   Genes: WP_046246172.1

64. Phosphatidate transport via ABC system (n-C14:1, periplasm)
   ATP [cytosol] + H2O [cytosol] + 1,2-ditetradec-7-enoyl-sn-glycerol 3-phosphate [cytosol] → ADP [cytosol] + H+ [cytosol] + Phosphate [cytosol] + 1,2-ditetradec-7-enoyl-sn-glycerol 3-phosphate [periplasm]
   Genes: WP_046246172.1

65. Phosphatidate transport via ABC system (n-C16:0, periplasm)
   ATP [cytosol] + H2O [cytosol] + 1,2-dihexadecanoyl-sn-glycerol 3-phosphate [cytosol] → ADP [cytosol] + H+ [cytosol] + Phosphate [cytosol] + 1,2-dihexadecanoyl-sn-glycerol 3-phosphate [periplasm]
   Genes: WP_046246172.1

66. Phosphatidate transport via ABC system (n-C16:1, periplasm)
   ATP [cytosol] + H2O [cytosol] + 1,2-dihexadec-9-enoyl-sn-glycerol 3-phosphate [cytosol] → ADP [cytosol] + H+ [cytosol] + Phosphate [cytosol] + 1,2-dihexadec-9-enoyl-sn-glycerol 3-phosphate [periplasm]
   Genes: WP_046246172.1

67. Phosphatidate transport via ABC system (n-C18:0, periplasm)
   ATP [cytosol] + H2O [cytosol] + 1,2-dioctadecanoyl-sn-glycerol 3-phosphate [cytosol] → ADP [cytosol] + H+ [cytosol] + Phosphate [cytosol] + 1,2-dioctadecanoyl-sn-glycerol 3-phosphate [periplasm]
   Genes: WP_046246172.1

68. Phosphatidate transport via ABC system (n-C18:1, periplasm)
   ATP [cytosol] + H2O [cytosol] + 1,2-dioctadec-11-enoyl-sn-glycerol 3-phosphate [cytosol] → ADP [cytosol] + H+ [cytosol] + Phosphate [cytosol] + 1,2-dioctadec-11-enoyl-sn-glycerol 3-phosphate [periplasm]
   Genes: WP_046246172.1

69. Phenylacetic acid transport via sodium symport MSF
   Sodium [periplasm] + Phenylacetic acid [periplasm] ⇌ Sodium [cytosol] + Phenylacetic acid [cytosol]

70. Phosphatidylethanolamine transport via ABC system (n-C12:0, periplasm)
   ATP [cytosol] + H2O [cytosol] + Phosphatidylethanolamine (didodecanoyl, n-C12:0) [cytosol] → ADP [cytosol] + H+ [cytosol] + Phosphate [cytosol] + Phosphatidylethanolamine (didodecanoyl, n-C12:0) [periplasm]
   Genes: WP_046242954.1 or WP_046246172.1

71. Phosphatidylethanolamine transport via ABC system (n-C14:0, periplasm)
   ATP [cytosol] + H2O [cytosol] + Phosphatidylethanolamine (ditetradecanoyl, n-C14:0) [cytosol] → ADP [cytosol] + H+ [cytosol] + Phosphate [cytosol] + Phosphatidylethanolamine (ditetradecanoyl, n-C14:0) [periplasm]
   Genes: WP_046246172.1

72. Phosphatidylethanolamine transport via ABC system (n-C14:1, periplasm)
   ATP [cytosol] + H2O [cytosol] + Phosphatidylethanolamine (ditetradec-7-enoyl, n-C14:1) [cytosol] → ADP [cytosol] + H+ [cytosol] + Phosphate [cytosol] + Phosphatidylethanolamine (ditetradec-7-enoyl, n-C14:1) [periplasm]
   Genes: WP_046246172.1

73. Phosphatidylethanolamine transport via ABC system (n-C16:0, periplasm)
   ATP [cytosol] + H2O [cytosol] + Phosphatidylethanolamine (dihexadecanoyl, n-C16:0) [cytosol] → ADP [cytosol] + H+ [cytosol] + Phosphate [cytosol] + Phosphatidylethanolamine (dihexadecanoyl, n-C16:0) [periplasm]
   Genes: WP_046242954.1 or WP_046246172.1

74. Phosphatidylethanolamine transport via ABC system (n-C16:1, periplasm)
   ATP [cytosol] + H2O [cytosol] + Phosphatidylethanolamine (dihexadec-9enoyl, n-C16:1) [cytosol] → ADP [cytosol] + H+ [cytosol] + Phosphate [cytosol] + Phosphatidylethanolamine (dihexadec-9enoyl, n-C16:1) [periplasm]
   Genes: WP_046242954.1 or WP_046246172.1

75. Phosphatidylethanolamine transport via ABC system (n-C18:0, periplasm)
   ATP [cytosol] + H2O [cytosol] + Phosphatidylethanolamine (dioctadecanoyl, n-C18:0) [cytosol] → ADP [cytosol] + H+ [cytosol] + Phosphate [cytosol] + Phosphatidylethanolamine (dioctadecanoyl, n-C18:0) [periplasm]
   Genes: WP_046242954.1 or WP_046246172.1

76. Phosphatidylethanolamine transport via ABC system (n-C18:1, periplasm)
   ATP [cytosol] + H2O [cytosol] + Phosphatidylethanolamine (dioctadec-11-enoyl, n-C18:1) [cytosol] → ADP [cytosol] + H+ [cytosol] + Phosphate [cytosol] + Phosphatidylethanolamine (dioctadec-11-enoyl, n-C18:1) [periplasm]
   Genes: WP_046242954.1 or WP_046246172.1

77. Phosphatidylglycerol transport via ABC system (n-C12:0, periplasm)
   ATP [cytosol] + H2O [cytosol] + Phosphatidylglycerol (didodecanoyl, n-C12:0) [cytosol] → ADP [cytosol] + H+ [cytosol] + Phosphate [cytosol] + Phosphatidylglycerol (didodecanoyl, n-C12:0) [periplasm]
   Genes: WP_046246172.1

78. Phosphatidylglycerol transport via ABC system (n-C14:0, periplasm)
   ATP [cytosol] + H2O [cytosol] + Phosphatidylglycerol (ditetradecanoyl, n-C14:0) [cytosol] → ADP [cytosol] + H+ [cytosol] + Phosphate [cytosol] + Phosphatidylglycerol (ditetradecanoyl, n-C14:0) [periplasm]
   Genes: WP_046246172.1

79. Phosphatidylglycerol transport via ABC system (n-C14:1, periplasm)
   ATP [cytosol] + H2O [cytosol] + Phosphatidylglycerol (ditetradec-7-enoyl, n-C14:1) [cytosol] → ADP [cytosol] + H+ [cytosol] + Phosphate [cytosol] + Phosphatidylglycerol (ditetradec-7-enoyl, n-C14:1) [periplasm]
   Genes: WP_046246172.1

80. Phosphatidylglycerol transport via ABC system (n-C16:0, periplasm)
   ATP [cytosol] + H2O [cytosol] + Phosphatidylglycerol (dihexadecanoyl, n-C16:0) [cytosol] → ADP [cytosol] + H+ [cytosol] + Phosphate [cytosol] + Phosphatidylglycerol (dihexadecanoyl, n-C16:0) [periplasm]
   Genes: WP_046246172.1

81. Phosphatidylglycerol transport via ABC system (n-C16:1, periplasm)
   ATP [cytosol] + H2O [cytosol] + Phosphatidylglycerol (dihexadec-9-enoyl, n-C16:1) [cytosol] → ADP [cytosol] + H+ [cytosol] + Phosphate [cytosol] + Phosphatidylglycerol (dihexadec-9-enoyl, n-C16:1) [periplasm]
   Genes: WP_046246172.1

82. Phosphatidylglycerol transport via ABC system (n-C18:0, periplasm)
   ATP [cytosol] + H2O [cytosol] + Phosphatidylglycerol (dioctadecanoyl, n-C18:0) [cytosol] → ADP [cytosol] + H+ [cytosol] + Phosphate [cytosol] + Phosphatidylglycerol (dioctadecanoyl, n-C18:0) [periplasm]
   Genes: WP_046246172.1

83. Phosphatidylglycerol transport via ABC system (n-C18:1, periplasm)
   ATP [cytosol] + H2O [cytosol] + Phosphatidylglycerol (dioctadec-11-enoyl, n-C18:1) [cytosol] → ADP [cytosol] + H+ [cytosol] + Phosphate [cytosol] + Phosphatidylglycerol (dioctadec-11-enoyl, n-C18:1) [periplasm]
   Genes: WP_046246172.1

84. Phosphatidylglycerophosphate transport via ABC system (n-C12:0, periplasm)
   ATP [cytosol] + H2O [cytosol] + Phosphatidylglycerophosphate (didodecanoyl, n-C12:0) [cytosol] → ADP [cytosol] + H+ [cytosol] + Phosphate [cytosol] + Phosphatidylglycerophosphate (didodecanoyl, n-C12:0) [periplasm]
   Genes: WP_046242954.1 or WP_046246172.1

85. Phosphatidylglycerophosphate transport via ABC system (n-C14:0, periplasm)
   ATP [cytosol] + H2O [cytosol] + Phosphatidylglycerophosphate (ditetradecanoyl, n-C14:0) [cytosol] → ADP [cytosol] + H+ [cytosol] + Phosphate [cytosol] + Phosphatidylglycerophosphate (ditetradecanoyl, n-C14:0) [periplasm]
   Genes: WP_046246172.1

86. Phosphatidylglycerophosphate transport via ABC system (n-C16:0, periplasm)
   ATP [cytosol] + H2O [cytosol] + Phosphatidylglycerophosphate (dihexadecanoyl, n-C16:0) [cytosol] → ADP [cytosol] + H+ [cytosol] + Phosphate [cytosol] + Phosphatidylglycerophosphate (dihexadecanoyl, n-C16:0) [periplasm]
   Genes: WP_046242954.1 or WP_046246172.1

87. Phosphatidylglycerophosphate transport via ABC system (n-C16:1, periplasm)
   ATP [cytosol] + H2O [cytosol] + Phosphatidylglycerophosphate (dihexadec-9-enoyl, n-C16:1) [cytosol] → ADP [cytosol] + H+ [cytosol] + Phosphate [cytosol] + Phosphatidylglycerophosphate (dihexadec-9-enoyl, n-C16:1) [periplasm]
   Genes: WP_046242954.1 or WP_046246172.1

88. Phosphatidylglycerophosphate transport via ABC system (n-C18:0, periplasm)
   ATP [cytosol] + H2O [cytosol] + Phosphatidylglycerophosphate (dioctadecanoyl, n-C18:0) [cytosol] → ADP [cytosol] + H+ [cytosol] + Phosphate [cytosol] + Phosphatidylglycerophosphate (dioctadecanoyl, n-C18:0) [periplasm]
   Genes: WP_046242954.1 or WP_046246172.1

89. Phosphatidylglycerophosphate transport via ABC system (n-C18:1, periplasm)
   ATP [cytosol] + H2O [cytosol] + Phosphatidylglycerophosphate (dioctadec-11-enoyl, n-C18:1) [cytosol] → ADP [cytosol] + H+ [cytosol] + Phosphate [cytosol] + Phosphatidylglycerophosphate (dioctadec-11-enoyl, n-C18:1) [periplasm]
   Genes: WP_046242954.1 or WP_046246172.1

90. Inorganic diphosphatase (one proton translocation) (periplasm), EC 3.6.1.1
   H2O [cytosol] + Diphosphate [cytosol] → 2 Phosphate [cytosol] + H+ [periplasm]
   Genes: WP_046243194.1

91. Na+/Propionate symporter (periplasm)
   Sodium [periplasm] + Propionate (n-C3:0) [periplasm] → Sodium [cytosol] + Propionate (n-C3:0) [cytosol]

92. Putrescine transport via ABC system (periplasm), EC 3.6.3.31
   ATP [cytosol] + H2O [cytosol] + Putrescine [periplasm] → ADP [cytosol] + H+ [cytosol] + Phosphate [cytosol] + Putrescine [cytosol]
   Genes: WP_072052918.1

93. D-ribose transport via ABC system (periplasm), EC 3.6.3.17
   ATP [cytosol] + H2O [cytosol] + D-Ribose [periplasm] → ADP [cytosol] + H+ [cytosol] + Phosphate [cytosol] + D-Ribose [cytosol]
   Genes: WP_046242902.1

94. Salmochelin S4 transport via ABC system periplasm
   ATP [cytosol] + H2O [cytosol] + Salmochelin-S4 [cytosol] → ADP [cytosol] + H+ [cytosol] + Phosphate [cytosol] + Salmochelin-S4 [periplasm]
   Genes: WP_046243428.1

95. Shikimate transport in via proton symport (periplasm)
   H+ [periplasm] + Shikimate [periplasm] → H+ [cytosol] + Shikimate [cytosol]
   Genes: WP_082115775.1

96. Sulfoacetate transport via ABC system (periplasm)
   ATP [cytosol] + H2O [cytosol] + Sulfoacetate [periplasm] → ADP [cytosol] + H+ [cytosol] + Phosphate [cytosol] + Sulfoacetate [cytosol]

97. D Tartrate facilitated transport periplasm
   D-tartrate [periplasm] ⇌ D-tartrate [cytosol]

98. Taurine transport via ABC system (periplasm), EC 3.6.3.36
   ATP [cytosol] + H2O [cytosol] + Taurine [periplasm] → ADP [cytosol] + H+ [cytosol] + Phosphate [cytosol] + Taurine [cytosol]

99. Thymidine transport in via proton symport (periplasm)
   H+ [periplasm] + Thymidine [periplasm] ⇌ H+ [cytosol] + Thymidine [cytosol]
   Genes: WP_046244237.1

100. UHBZ1t LPAREN pp RPAREN
   H+ [periplasm] + 4-Hydroxybenzoate [periplasm] ⇌ 4-Hydroxybenzoate [cytosol] + H+ [cytosol]

101. Uridine transport in via proton symport (periplasm)
   H+ [periplasm] + Uridine [periplasm] ⇌ H+ [cytosol] + Uridine [cytosol]
   Genes: WP_046244237.1

102. Xanthosine transport via proton symport (periplasm)
   H+ [periplasm] + Xanthosine [periplasm] ⇌ H+ [cytosol] + Xanthosine [cytosol]
   Genes: WP_046244237.1

103. D-xylose transport in via proton symport (periplasm)
   H+ [periplasm] + D-Xylose [periplasm] → H+ [cytosol] + D-Xylose [cytosol]
   Genes: WP_046243487.1

104. Glutathione export via ABC system (cytoplasm to periplasm)
   ATP [cytosol] + Reduced glutathione [cytosol] + H2O [cytosol] → ADP [cytosol] + H+ [cytosol] + Phosphate [cytosol] + Reduced glutathione [periplasm]
   Genes: WP_046244041.1

105. Reduced glutathione via ABC system (periplasm)
   ATP [cytosol] + H2O [cytosol] + Reduced glutathione [periplasm] → ADP [cytosol] + Reduced glutathione [cytosol] + H+ [cytosol] + Phosphate [cytosol]
   Genes: WP_052732898.1 and WP_052733086.1 and WP_072052994.1 and WP_082116040.1

106. Indole transport via proton symport, irreversible (periplasm)
   H+ [cytosol] + Indole [cytosol] → H+ [periplasm] + Indole [periplasm]
   Genes: WP_046244474.1 or WP_046245832.1 or (WP_046244409.1 and WP_046244474.1) or (WP_046244409.1 and WP_046245832.1) or (WP_046244409.1 and WP_046244474.1 and WP_082115976.1)

107. Indole transport via proton symport, reversible (periplasm)
   H+ [periplasm] + Indole [periplasm] ⇌ H+ [cytosol] + Indole [cytosol]

108. L-threonine efflux transport via proton antiport (periplasm)
   L-Threonine [cytosol] + H+ [periplasm] → H+ [cytosol] + L-Threonine [periplasm]
   Genes: WP_046242390.1

109. L-threonine reversible transport via proton symport (periplasm)
   H+ [periplasm] + L-Threonine [periplasm] ⇌ H+ [cytosol] + L-Threonine [cytosol]

Genes: WP_082115775.1, WP_046244237.1, WP_046242551.1, WP_046244935.1, WP_046242942.1, WP_082116315.1, WP_046244766.1, WP_046242973.1, WP_046243780.1, WP_046246143.1, WP_052732466.1, WP_046244041.1, WP_052732898.1, WP_052733086.1, WP_072052994.1, WP_082116040.1, WP_046245853.1, WP_046242390.1, WP_046244474.1, WP_046245832.1, WP_046244409.1, WP_082115976.1, WP_046244818.1, WP_046246172.1, WP_052732512.1, WP_046242954.1, WP_046243194.1, WP_072052918.1, WP_046242902.1, WP_046243428.1, WP_046243487.1

Subsystem: Transport, Inner Membrane